A KEGG organism pathway
Organism: Agromyces intestinalis (Prokaryotes > Bacteria > Actinomycetota > Agromyces)
Derived from the reference map by orthology, which does not show that the pathway is active here.
Only part of this genome's gene assignments is listed here.

## Reaction sequence 1 (genes listed for only part of it)
1) 2-Oxoglutarate + Enzyme N6-(lipoyl)lysine => [Dihydrolipoyllysine-residue succinyltransferase] S-succinyldihydrolipoyllysine. 2-Oxoglutarate + Thiamin diphosphate <=> 3-Carboxy-1-hydroxypropyl-ThPP + CO2 (R00621, EC 1.2.4.2). Catalysed by multifunctional 2-oxoglutarate metabolism enzyme: FLP10_02940. Then: 3-Carboxy-1-hydroxypropyl-ThPP + Enzyme N6-(lipoyl)lysine <=> [Dihydrolipoyllysine-residue succinyltransferase] S-succinyldihydrolipoyllysine + Thiamin diphosphate (R03316, EC 1.2.4.2). Catalysed by multifunctional 2-oxoglutarate metabolism enzyme: FLP10_02940. Alternatively: 2-Oxoglutarate + Enzyme N6-(lipoyl)lysine <=> [Dihydrolipoyllysine-residue succinyltransferase] S-succinyldihydrolipoyllysine + CO2 (R01700, EC 1.2.4.2). Catalysed by multifunctional 2-oxoglutarate metabolism enzyme: FLP10_02940.
2) [Dihydrolipoyllysine-residue succinyltransferase] S-succinyldihydrolipoyllysine <=> Succinyl-CoA + Enzyme N6-(dihydrolipoyl)lysine. Succinyl-CoA + Enzyme N6-(dihydrolipoyl)lysine <=> CoA + [Dihydrolipoyllysine-residue succinyltransferase] S-succinyldihydrolipoyllysine (R02570, EC 2.3.1.61). Catalysed by multifunctional 2-oxoglutarate metabolism enzyme: FLP10_02940.
3) Enzyme N6-(dihydrolipoyl)lysine <=> Enzyme N6-(lipoyl)lysine. Enzyme N6-(dihydrolipoyl)lysine + NAD+ <=> Enzyme N6-(lipoyl)lysine + NADH + H+ (R07618, EC 1.8.1.4). Catalysed by dihydrolipoyl dehydrogenase: lpdA (FLP10_00380), lpdA (FLP10_10320).
4) Succinyl-CoA <=> Succinate. ATP + Succinate + CoA <=> ADP + Orthophosphate + Succinyl-CoA (R00405, EC 6.2.1.5). Catalysed by succinyl-CoA synthetase alpha subunit: sucD (FLP10_12985); succinyl-CoA synthetase beta subunit: sucC (FLP10_12980).
5) Succinate <=> Fumarate. Quinone + Succinate <=> Hydroquinone + Fumarate (R02164, EC 1.3.5.1). Catalysed by succinate dehydrogenase flavoprotein subunit: FLP10_05305; succinate dehydrogenase cytochrome b subunit: sdhC (FLP10_03555).
6) Fumarate <=> (S)-Malate. Reaction R01082.
7) (S)-Malate => Oxaloacetate. Reaction R00342 or R00361.

## Reaction sequence 2
1) Pyruvate + Thiamin diphosphate => 2-(alpha-Hydroxyethyl)thiamine diphosphate. Pyruvate + Thiamin diphosphate <=> 2-(alpha-Hydroxyethyl)thiamine diphosphate + CO2 (R00014, EC 1.2.4.1). Catalysed by pyruvate dehydrogenase E1 component: aceE (FLP10_00475).
2) 2-(alpha-Hydroxyethyl)thiamine diphosphate + Enzyme N6-(lipoyl)lysine <=> [Dihydrolipoyllysine-residue acetyltransferase] S-acetyldihydrolipoyllysine + Thiamin diphosphate (R03270, EC 1.2.4.1). Catalysed by pyruvate dehydrogenase E1 component: aceE.
3) [Dihydrolipoyllysine-residue acetyltransferase] S-acetyldihydrolipoyllysine <=> Acetyl-CoA + Enzyme N6-(dihydrolipoyl)lysine. Acetyl-CoA + Enzyme N6-(dihydrolipoyl)lysine <=> CoA + [Dihydrolipoyllysine-residue acetyltransferase] S-acetyldihydrolipoyllysine (R02569, EC 2.3.1.12). Catalysed by pyruvate dehydrogenase E2 component (dihydrolipoyllysine-residue acetyltransferase): sucB (FLP10_00385).
- Alternative to steps 1-3: Pyruvate => Acetyl-CoA. Pyruvate + CoA + NAD+ <=> Acetyl-CoA + CO2 + NADH + H+ (R00209, EC 1.2.1.104). Catalysed by pyruvate dehydrogenase E1 component: aceE; dihydrolipoyl dehydrogenase: lpdA; pyruvate dehydrogenase E2 component (dihydrolipoyllysine-residue acetyltransferase): sucB.
4) Enzyme N6-(dihydrolipoyl)lysine <=> Enzyme N6-(lipoyl)lysine. Reaction R07618 (lpdA), as in step 3 of reaction sequence 1.

## Reaction sequence 3 (genes listed for only part of it)
1) Oxaloacetate + Acetyl-CoA <=> Citrate. Citrate + CoA <=> Acetyl-CoA + H2O + Oxaloacetate (R00351, EC 2.3.3.1, 2.3.3.5). Catalysed by citrate synthase: FLP10_14715; 2-methylcitrate synthase: FLP10_07620.
2) Citrate <=> Isocitrate. Citrate <=> cis-Aconitate + H2O (R01325, EC 4.2.1.3). Catalysed by aconitate hydratase A / 2-methylisocitrate dehydratase: acnA (FLP10_16440). Then: Isocitrate <=> cis-Aconitate + H2O (R01900, EC 4.2.1.3). Catalysed by aconitate hydratase A / 2-methylisocitrate dehydratase: acnA. Alternatively: Citrate <=> Isocitrate (R01324, EC 4.2.1.3). Catalysed by aconitate hydratase A / 2-methylisocitrate dehydratase: acnA.
3) Isocitrate => 2-Oxoglutarate. Reaction R01899 then R00268 or R00267 or R00709.

## Further reactions
- Oxaloacetate => Phosphoenolpyruvate. GTP + Oxaloacetate <=> GDP + Phosphoenolpyruvate + CO2 (R00431, EC 4.1.1.32). Catalysed by phosphoenolpyruvate carboxykinase (GTP): FLP10_03720.
- Oxaloacetate => Phosphoenolpyruvate. ITP + Oxaloacetate <=> IDP + Phosphoenolpyruvate + CO2 (R00726, EC 4.1.1.32). Catalysed by phosphoenolpyruvate carboxykinase (GTP): FLP10_03720.

Name of this pathway: Citrate cycle (TCA cycle) - Agromyces intestinalis
KEGG pathway ail00020
Class: Metabolism > Carbohydrate metabolism

The citrate cycle (TCA cycle, Krebs cycle) is an important aerobic pathway for the final steps of the oxidation of carbohydrates and fatty acids. The cycle starts with acetyl-CoA, the activated form of acetate, derived from glycolysis and pyruvate oxidation for carbohydrates and from beta oxidation of fatty acids. The two-carbon acetyl group in acetyl-CoA is transferred to the four-carbon compound of oxaloacetate to form the six-carbon compound of citrate. In a series of reactions two carbons in citrate are oxidized to CO2 and the reaction pathway supplies NADH for use in the oxidative phosphorylation and other metabolic processes. The pathway also supplies important precursor metabolites including 2-oxoglutarate. At the end of the cycle the remaining four-carbon part is transformed back to oxaloacetate. According to the genome sequence data, many organisms seem to lack genes for the full cycle, but contain genes for specific segments.

## Modules complete in this genome
- Citrate cycle, first carbon oxidation, oxaloacetate => 2-oxoglutarate (M00010)
- Citrate cycle, second carbon oxidation, 2-oxoglutarate => oxaloacetate (M00011)
- Gluconeogenesis, oxaloacetate => fructose-6P (M00003)
- Pyruvate oxidation, pyruvate => acetyl-CoA (M00307)
- Methylcitrate cycle (M00982)
